AMP biosynthesis via salvage pathway in Gordonibacter pamelaeae

Class: Purine metabolism. Proteins placed by automatic annotation (unreviewed entries).

Sub-pathway: AMP from ADP
Step 1 of 1: adenylate kinase (EC 2.7.4.3). Genes: adk (C1877_13580, A0A369LSM0)
  AMP + ATP = 2 ADP [RHEA:12973]
